Dimethylallyl diphosphate biosynthesis in Oleomonas cavernae

Class: Isoprenoid biosynthesis. Proteins placed by automatic annotation (unreviewed entries).

Sub-pathway: dimethylallyl diphosphate from (2E)-4-hydroxy-3-methylbutenyl diphosphate
Step 1 of 1: 4-hydroxy-3-methylbut-2-enyl diphosphate reductase (EC 1.17.7.4). Genes: ispH (D3874_14580, A0A418WJ19)
  isopentenyl diphosphate + 2 oxidized [2Fe-2S]-[ferredoxin] + H2O = (2E)-4-hydroxy-3-methylbut-2-enyl diphosphate + 2 reduced [2Fe-2S]-[ferredoxin] + 2 H(+) [RHEA:24488]
  dimethylallyl diphosphate + 2 oxidized [2Fe-2S]-[ferredoxin] + H2O = (2E)-4-hydroxy-3-methylbut-2-enyl diphosphate + 2 reduced [2Fe-2S]-[ferredoxin] + 2 H(+) [RHEA:24825]
